Regulon: LOC103867747 targets (part 2 of 2)
Species: Brassica rapa
Database: PlantRegMap

Genes with the motif in their promoter, continued:
LOC103837776, LOC103848560, LOC103872332, LOC103835556, LOC103864558, LOC103829612, LOC103838039, LOC103849416, LOC103853377, LOC103838060, LOC103837586, LOC103842378, LOC103840022, LOC103868498, LOC103852153, LOC103850676, LOC103855375, LOC103849753, LOC103866875, LOC103870619, LOC103862015, LOC103842199, TRNASTOP-CUA, LOC103855997, LOC103844572,
LOC103857072, LOC103868944, LOC103867929, LOC103833400, LOC103851723, LOC103858112, LOC103828023, LOC103846871, LOC103834664, LOC103870404, LOC103863267, LOC103838221, LOC103859404, LOC103861568, LOC103861569, LOC103865799, LOC103830690, LOC103873310, LOC103862714, LOC103873205, LOC103855195, LOC103865282, LOC103859308, LOC103830759, LOC103870915,
LOC103842872, LOC103873833, LOC103859890, LOC103843274, LOC103846999, LOC103868970, LOC103851641, LOC103846342, LOC103869012, LOC103865311, LOC103852036, LOC103841624, LOC103841722, TRNAQ-CUG, LOC103832513, LOC103850708, LOC103853257, LOC103866547, LOC103842707, TRNAG-GCC, LOC103872904, LOC103830747, LOC103855785, LOC103868290, LOC103873761,
LOC103862818, LOC103873452, LOC103870675, LOC103867283, LOC103868471, LOC103843672, LOC103846579, LOC103861687, LOC103851018, LOC103875075, LOC103863384, LOC103833891, LOC103847942, LOC103848285, LOC103832226, LOC103861911, LOC103860479, LOC103860822, LOC103850290, LOC103855268, LOC103875226, LOC103841366, LOC103843547, LOC103860633, LOC103830094,
LOC103850913, LOC103850186, LOC103854808, LOC103864263, LOC103842809, LOC103838295, LOC103871944, LOC103872118, LOC103827608, LOC103863467, LOC103841284, LOC103838116, LOC103862140, LOC103872921, LOC103858799, LOC103859954, LOC103845606, LOC103846968, LOC103841585, LOC103828637, LOC103839604, LOC103840715, LOC103837122, LOC103843434, LOC103835484,
LOC103840999, LOC103865643, LOC103854460, LOC103842536, LOC103848914, LOC103831868, LOC103858682, LOC103849642, LOC103847138, LOC103856985, LOC103864853, LOC103869918, LOC103841933, LOC103868049, LOC103827626, LOC103855707, LOC103864954, LOC103833388, LOC103842064, LOC103828997, LOC103859084, LOC103848617, LOC103851314, LOC103862302, LOC103840528,
LOC103853831, LOC103846293, LOC103835288, LOC103866504, LOC103861260, LOC103857317, LOC103835204, LOC103836638, LOC103855102, LOC103859542, LOC103827885, LOC103873754, LOC103857221, LOC103845003, LOC103853543, LOC103858995, LOC103856312, LOC103853700, LOC103838853, LOC103852481, LOC103847861, LOC103846390, LOC103837897, LOC103842298, LOC103843519,
LOC103858908, LOC103865589, LOC103875223, LOC103854078, LOC103875290, LOC103866309, LOC103827954, LOC103865626, LOC103866672, LOC103828577, LOC103871200, LOC103835830, LOC103841652, LOC103837738, LOC103841818, LOC103837610, LOC103849809, LOC103873002, LOC103852069, LOC103854469, LOC103851210, LOC103830329, LOC103866316, LOC103828383, LOC103834589,
LOC103831307, LOC103854435, LOC103850180, LOC103830628, LOC103844101, LOC103831780, LOC103843671, LOC103841157, LOC103859109, LOC103841551, LOC103859570, LOC103843969, LOC103845524, LOC103837176, LOC103838515, LOC103846977, LOC103838253, LOC103834121, LOC103853551, LOC103853474, LOC103844400, LOC103872759, LOC103842689, LOC103866795, LOC103857864,
LOC103838203, LOC103854568, LOC103857198, LOC103869084, LOC103835397, LOC103851800, LOC103833455, LOC103873710, LOC103847236, LOC103868950, LOC103827742, LOC103866388, LOC103869377, LOC103855570, LOC103836630, LOC103866307, LOC103851427, LOC103860268, LOC103853754, LOC103831155, LOC103871577, LOC103869914, LOC103841321, LOC103851524, LOC103840945,
LOC103849220, LOC103874832, LOC103869694, LOC103854442, LOC103842559, LOC103831053, LOC103844321, LOC103854266, LOC103853737, LOC103871228, LOC103830093, LOC103870087, TRNAS-CGA, LOC103868617, LOC103863380, LOC103855327, LOC103831511, LOC103830254, LOC103866143, LOC103854137, LOC103851924, LOC103831220, LOC103852014, LOC103834842, LOC103871852,
LOC103851903, LOC103837187, LOC103854407, LOC103837369, LOC103869566, LOC103860826, LOC103863320, LOC103851096, LOC103871069, LOC103861184, LOC103850953, LOC103847595, LOC103831380, LOC103841286, LOC103834206, LOC103831748, LOC103850769, LOC103844234, LOC103866607, LOC103831424, LOC103843028, LOC103858885, LOC103833399, LOC103842092, LOC103842108,
LOC103828909, LOC103853164, LOC103850233, LOC103875380, LOC103847205, LOC103846584, LOC103834267, LOC103863124, LOC103865500, LOC103847121, LOC103867581, LOC103862645, LOC103830218, LOC103830661, LOC103853422, LOC103835739, LOC103870533, LOC103835997, LOC103871190, LOC103841150, LOC103869821, LOC103836285, LOC103867825, LOC103840148, LOC103861011,
LOC103858892, LOC103840841, LOC103862644, LOC103833878, LOC103835901, LOC103855136, LOC103830986, LOC103847325, LOC103841511, LOC103857242, LOC103859286, LOC103829556, LOC103829151, LOC103836337, LOC103844789, LOC103830832, LOC103863092, LOC103863604, LOC103832066, LOC103844582, LOC103830395, LOC103836780, LOC103841689, LOC103866366, LOC103844198,
LOC103859825, LOC103870104, LOC103847074, LOC103857775, LOC103872656, LOC103839813, LOC103857243, LOC103843422, LOC103874027, LOC103870261, LOC103859761, LOC103854238, LOC103856302, LOC103833896, LOC103843533, LOC103863374, LOC103862730, TRNAQ-UUG, LOC103865019, LOC103853988, LOC103833108, LOC103847070, LOC103856869, LOC103845100, LOC103868237,
LOC103867038, LOC103858979, LOC103837669, LOC103872571, LOC103832368, LOC103829828, LOC103836718, LOC103829527, LOC103852735, LOC103842777, LOC103866117, LOC103854982, LOC103871232, LOC103835634, TRNAA-UGC, LOC103829118, LOC103836375, LOC103872983, LOC103837691, LOC103869578, LOC103839928, LOC103869780, LOC103875233, LOC103872715, LOC103840155,
LOC103845619, LOC103847362, LOC103870208, LOC103861214, LOC103833543, LOC103843591, LOC103840096, LOC103837868, LOC103874363, LOC103828924, LOC103866501, LOC103838251, LOC103833566, LOC103838652, LOC103828592, LOC103858108, LOC103837399, LOC103856901, LOC103870067, LOC103848816, LOC103841785, LOC103849421, LOC103871217, LOC103838866, LOC103854349,
LOC103873881, LOC103843500, LOC103848078, LOC103858294, LOC103835339, LOC103860151, LOC103862009, LOC103850318, LOC103832545, LOC103845327, LOC103831409, LOC103862338, LOC103837787, LOC103847475, LOC103860635, LOC103843973, LOC103832827, LOC103831880, LOC103842696, LOC103857190, LOC103859055, LOC103833190, LOC103862879, LOC103872233, LOC103837481,
LOC103859044, LOC103860975, LOC103840369, LOC103828995, LOC103831694, LOC103828393, LOC103860256, LOC103864699, LOC103839174, LOC103847133, LOC103839815, LOC103867518, LOC103868701, LOC103867627, LOC103870152, LOC103850367, LOC103873487, LOC103844015, LOC103863424, LOC103849810, LOC103833739, LOC103868078, LOC103852783, LOC103842458, LOC103868649,
LOC103838555, LOC103859417, LOC103831756, LOC103832789, LOC103840966, LOC103849696, LOC103866961, LOC103855498, LOC103869815, LOC103835440, LOC103875164, LOC103848731, LOC103832353, LOC103859410, LOC103862866, LOC103844019, LOC103834752, LOC103839884, LOC103835167, LOC103842315, LOC103872410, LOC103874510, LOC103835326, LOC103837509, LOC103867947,
LOC103847417, LOC103851606, LOC103860399, LOC103859307, LOC103859688, LOC103838459, LOC103847552, LOC103842486, LOC103855398, LOC103847258, LOC103863688, LOC103827901, LOC103846909, LOC103838125, LOC103829024, LOC103873732, LOC103863659, LOC103837142, LOC103869294, LOC103869292, LOC103873861, LOC103830334, LOC103830397, LOC103868442, LOC103860654,
LOC103861071, LOC103866717, LOC103839903, LOC103842676, LOC103868394, LOC103829509, LOC103859589, LOC103860558, LOC103833792, LOC103864851, LOC103838335, LOC103832540, LOC103841170, LOC103865774, LOC103830444, LOC103873294, LOC103827735, TRNAN-GUU, LOC103859748, LOC103835147, LOC103847962, LOC103858583, LOC103854912, LOC103846434, LOC103842541,
LOC103846955, LOC103861685, LOC103830735, LOC103839241, LOC103868618, LOC103847465, LOC103828964, LOC103847347, LOC103829825, LOC103837632, LOC103862582, LOC103837601, LOC103832354, LOC103855297, LOC103831601, LOC103844605, LOC103873902, LOC103831019, LOC103864110, LOC103840913, LOC103858733, LOC103832210, LOC103853218, LOC103833656, LOC103860375,
LOC103846374, LOC103834791, LOC103836703, LOC103832350, LOC103827600, LOC103874134, LOC103863044, LOC103848535, LOC103840670, LOC103855753, LOC103873471, LOC103863311, LOC103849000, LOC103851803, LOC103867670, LOC103836609, LOC103848671, LOC103843242, LOC103874059, LOC103839051, LOC103859047, LOC103827675, LOC103859554, LOC103870001, LOC103846475,
LOC103858915, LOC103835821, LOC103864015, LOC103869601, LOC103870457, LOC103832516, LOC103861600, LOC103832327, LOC103849596, LOC103862970, LOC103873700, LOC103849773, LOC103837085, LOC103843266, LOC103871408, LOC103834044, LOC103874166, LOC103832970, LOC103857476, LOC103866200, LOC103867272, LOC103852672, LOC103830884, LOC103841705, LOC103857606,
LOC103873171, LOC103857389, LOC103863158, LOC103859787, LOC103846753, LOC103842730, LOC103871018, LOC103863998, LOC103867933, LOC103834005, LOC103874523, LOC103859418, LOC103830365, LOC103853782, LOC103859808, LOC103866968, LOC103846980, LOC103862163, LOC103851333, LOC103858889, LOC103866522, LOC103836506, LOC103848802, LOC103854771, LOC103857402,
LOC103864308, LOC103869367, LOC103868926, LOC103855278, LOC103875289, LOC103843832, LOC103866451, LOC103853387, LOC103844776, LOC103831576, LOC103862412, LOC103857754, LOC103839594, LOC103838328, LOC103854328, LOC103832269, LOC103831642, LOC103843689, LOC103848884, LOC103847447, LOC103837413, LOC103854922, LOC103835213, LOC103848180, LOC103833905,
LOC103858240, TRNAD-GUC, LOC103829878, LOC103831508, LOC103847272, LOC103832959, LOC103863274, LOC103857361, LOC103868793, LOC103841367, LOC103863390, LOC103864259, LOC103871073, LOC103850804, LOC103842090, LOC103847690, LOC103831080, LOC103841026, LOC103872647, LOC103842716, LOC103828169, LOC103858823, LOC103860480, LOC103833521, LOC103848593,
LOC103875190, LOC103859751, LOC103862766, LOC103870468, LOC103847541, LOC103872745, LOC103829396, LOC103847420, LOC103838896, LOC103847659, LOC103841120, LOC103837581, LOC103841935, TRNAH-GUG, TRNAT-AGU, LOC103857866, LOC103836129, LOC103830386, LOC103870661, LOC103851811, LOC103861799, LOC103873043, LOC103842846, LOC103870301, LOC103839096,
LOC103853496, LOC103848908, LOC103841550, LOC103831746, LOC103855860, LOC103844062, LOC103864421, LOC103853830, LOC103851933, LOC103864679, LOC103849605, TRNAM-CAU, LOC103834718, LOC103867561, LOC103857128, LOC103846258, LOC103856976, LOC103845700, LOC103841809, LOC103851636, LOC103865484, LOC103864840, LOC103869935, LOC103854694, LOC103872322,
LOC103847769, LOC103874040, LOC103838926, LOC103868359, LOC103836796, LOC103841053, LOC103870195, LOC103845226, LOC103868683, LOC103872808, LOC103850728, LOC103830322, LOC103853345, LOC103843815, LOC103842129, LOC103858331, LOC103866609, LOC103845710, LOC103833282, LOC103835203, LOC103864677, LOC103846587, LOC103858863, LOC103864199, LOC103861432,
LOC103848014, LOC103856377, LOC103845143, LOC103854160, LOC103850679, LOC103863808, LOC103857179, LOC103835208, LOC103841749, LOC103847215, LOC103869999, LOC103868319, TRNAS-GCU, LOC103840442, LOC103832839, LOC103856814, LOC103842865, LOC103833482, LOC103835238, LOC103843649, LOC103847452, LOC103847662, LOC103867715, LOC103835525, LOC103844004,
LOC103844297, LOC103857882, LOC103845335, LOC103867525, LOC103828712, LOC103849830, LOC103838144, LOC103829790, LOC103842045, LOC103847264, LOC103854547, LOC103865863, LOC103846498, LOC103875353, LOC103870978, LOC103871483, LOC103866383, LOC103852552, LOC103829012, LOC103830398, LOC103846484, LOC103855815, LOC103871371, LOC103841311, LOC103872613,
LOC103835331, LOC103859864, LOC103855224, LOC103842498, LOC103855880, LOC103873180, LOC103872635, LOC103863096, LOC103863592, LOC103832720, LOC103829681, LOC103856750, LOC103866360, LOC103854339, LOC103834577, LOC103837466, LOC103842529, LOC103842503, LOC103873641, LOC103868110, LOC103864187, LOC103858534, LOC103847841, LOC103835800, TRNAP-UGG,
LOC103845047, LOC103839366, LOC103870291, LOC103875084, LOC103833420, LOC103870976, TRNAI-AAU, LOC103832089, LOC103846816, TRNAA-AGC, LOC103873364, LOC103843415, LOC103831007, LOC103848699, LOC103835360, LOC103864255, LOC103831849, LOC103874163, LOC103839746, LOC103862719, LOC103845416, LOC103846844, LOC103842177, LOC103869884, LOC103855135,
LOC103869719, LOC103830097, LOC103850560, LOC103830065, LOC103872469, LOC103858522, LOC103846250, LOC103846076, LOC103843464, LOC103866700, LOC103857520, LOC103858577, LOC103873640, LOC103859752, LOC103864796, LOC103870525, LOC103858887, LOC103873747, LOC103842248, LOC103845608, LOC103831049, LOC103863315, LOC103851570, LOC103836260, LOC103848245,
LOC103863425, LOC103867185, LOC103831442, LOC103835558, LOC103863100, LOC103831065, LOC103855039, LOC103872137, LOC103835766, TRNAS-AGA, LOC103839067, LOC103851991, LOC103863841, LOC103844958, LOC103865991, LOC103839068, LOC103846234, LOC103870293, LOC103848142, LOC103843535, LOC103829718, LOC103843891, LOC103836125, LOC103857739, LOC103854980,
LOC103871898, LOC103851724, LOC103844010, LOC103830762, LOC103842361, LOC103855296, LOC103872735, LOC103852647, LOC103867469, LOC103829942, LOC103845249, LOC103837134, LOC103851301, LOC103850911, LOC103842175, LOC103870353, LOC103833876, LOC103829952, LOC103836400, LOC103860312, LOC103871093, LOC103835618, LOC103855752, LOC103850585, LOC103868908,
LOC103847515, LOC103859161, LOC103861716, LOC103830635, LOC103866897, LOC103842317, LOC103841216, LOC103869882, LOC103837950, LOC103852053, LOC103856080, LOC103860771, LOC103844320, LOC103851044, LOC103853367, LOC103838238, LOC103847914, LOC103865170, LOC103851319, LOC103835988, LOC103867103, LOC103828201, LOC103846034, LOC103841328, LOC103855416,
LOC103841194, LOC103832610, LOC103864875, LOC103850612, LOC103854575, LOC103869427, LOC103845875, LOC103859770, LOC103867174, LOC103829425, LOC103841706, LOC103831538, LOC103864425, LOC103827555, LOC103829853, LOC103848615, LOC103870305, LOC103850285, LOC103831793, LOC103873201, LOC103842588, LOC103868740, LOC103844064, LOC103861118, LOC103853391,
LOC103870544, LOC103869852, LOC103858290, LOC103847586, LOC103832342, LOC103855215, LOC103844551, LOC103855111, LOC103853336, LOC103859800, LOC103846379, LOC103845706, LOC103859319, LOC103870436, LOC103852165, LOC103845071, LOC103834183, LOC103846872, LOC103834484, LOC103874743, LOC103850098, LOC103859060, LOC103864337, LOC103850185, LOC103865723,
LOC103837106, LOC103874316, LOC103834113, LOC103845117, LOC103835868, LOC103842873, LOC103849225, LOC103834203, LOC103840646, LOC103847083, LOC103840210, LOC103834686, LOC103829705, LOC103874872, LOC103834253, LOC103835917, LOC103845944, LOC103840525, LOC103870837, LOC103845099, LOC103843703, LOC103860211, LOC103855441, LOC103839090, LOC103834778,
LOC103868865, LOC103835899, LOC103846367, LOC103871628, LOC103862345, LOC103836697, LOC103864046, LOC103859812, LOC103847564, LOC103838914, LOC103853859, LOC103836944, LOC103852375, LOC103857040, LOC103846119, LOC103871135, LOC103845826, LOC103873111, LOC103862295, LOC103867536, LOC103845916, LOC103868332, LOC103856264, LOC103869407, LOC103872538,
LOC103872142, LOC103870011, LOC103848673, LOC103833989, LOC103852593, LOC103866252, LOC103850519, LOC103834696, LOC103862967, LOC103873726, LOC103836086, LOC103831909, LOC103834860, LOC103841628, LOC103869214, LOC103856599, LOC103873058, LOC103858046, LOC103862368, LOC103828093, LOC103859578, LOC103846022, LOC103871858, LOC103859118, LOC103835863,
LOC103850000, LOC103842514, LOC103838958, LOC103862969, LOC103830261, LOC103859512, LOC103829577, LOC103863405, LOC103852039, LOC103833029, LOC103853276, LOC103831863, LOC103847268, LOC103833304, LOC103873416, LOC103846661, LOC103870262, LOC103850934, LOC103860925, LOC103846208, LOC103854186, LOC103859287, LOC103873580, LOC103833982, LOC103830273,
LOC103860141, LOC103852569, LOC103833699, LOC103845299, LOC103847250, LOC103835209, LOC103845247, LOC103855399, LOC103839324, LOC103832251, LOC103871481, LOC103853060, LOC103849153, LOC103837603, LOC103830597, LOC103835781, LOC103866967, LOC103831698, LOC103870491, LOC103851196, LOC103857624, LOC103837721, LOC103836321, LOC103842190, LOC103871750,
LOC103828752, LOC103874686, LOC103853857, LOC103827939, LOC103854940, LOC103860158, LOC103854213, LOC103847575, LOC103843691, LOC103828868, LOC103844839, LOC103851953, LOC103851352, LOC103865567, LOC103865283, LOC103854914, LOC103854308, LOC103862208, LOC103870307, LOC103853545, LOC103857487, LOC103864295, LOC103848514, LOC103848993, LOC103828895,
LOC103872643, LOC103874490, LOC103847174, LOC103833405, LOC103874624, LOC103874938, LOC103834566, LOC103844595, LOC103874540, LOC103843027, LOC103869215, LOC103870063, LOC103844587, LOC103843692, LOC103867629, LOC103837476, LOC103837871, LOC103846738, LOC103827737, LOC103837845, LOC103837612, LOC103850545, LOC103851009, LOC103857077, LOC103869034,
LOC103851526, LOC103836467, LOC103869454, LOC103832205, LOC103829119, LOC103859819, LOC103872208, LOC103870662, LOC103836297, LOC103856674, LOC103857066, LOC103834207, LOC103845185, LOC103837764, LOC103868500, LOC103871552, LOC103855455, LOC103837550, LOC103864175, LOC103870888, LOC103847275, LOC103848870, LOC103853469, LOC103859919, LOC103871151,
LOC103868760, TRNAR-ACG, LOC103870955, LOC103840391, LOC103870196, LOC103863245, LOC103841116, LOC103863298, LOC103857406, LOC103831658, LOC103841808, LOC103837310, LOC103832170, LOC103842896, LOC103852176, LOC103836219, LOC103860065, LOC103829164, LOC103830295, LOC103847020, LOC103841409, LOC103864351, TRNAL-CAG, LOC103847087, LOC103869608,
LOC103860076, LOC103852842, LOC103839464, LOC103838226, LOC103838959, LOC103855011, LOC103837370, LOC103861619, LOC103868987, LOC103863856, LOC103875454, LOC103863744, LOC103865477
